Organism: Setaria italica

Inferred computationally, by protein orthology, from the curated rice pathway; names of forms and residue numbers follow that pathway's proteins.

Steps, following the curated links (steps without a link are placed after those that make their inputs):

Step 1: OsBSU is phosphorylated
Equation: OsBSU => Phosphorylated OsBSU
Takes place in: cytosol
Catalyst: phosphorylated OsBSK [plasma membrane], protein serine/threonine kinase activity (EC 2.7.11.-)
Where:
  OsBSU = any of LOC101752664, LOC101769861
  Phosphorylated OsBSU = any of phospho-SETIT_021021mg (LOC101769861), phospho-SETIT_021168mg (LOC101752664)
  phospho-SETIT_021021mg (LOC101769861): with O-phospho-L-serine
  phospho-SETIT_021168mg (LOC101752664): with O-phospho-L-serine
  phosphorylated OsBSK = any of phospho-SETIT_035300mg (LOC101785097), phospho-SETIT_035207mg (LOC101773247), phospho-SETIT_035120mg (LOC101768925)
  phospho-SETIT_035300mg (LOC101785097): with O-phospho-L-serine
  phospho-SETIT_035207mg (LOC101773247): with O-phospho-L-serine
  phospho-SETIT_035120mg (LOC101768925): with O-phospho-L-serine

Step 2: phosphorylated BSU transported to nucleus
Equation: Phosphorylated OsBSU [cytosol] => Phosphorylated OsBSU [nucleoplasm]

Step 3: Phospho GSK is dephosphorylated
Equation: phosphorylated LOC101756248 => LOC101756248
Takes place in: nucleoplasm
Catalyst: Phosphorylated OsBSU, phosphatase activity (EC 3.1.3)

Step 4: Phospho BZR/BES is dephosphorylated
Equation: phosphoprylated BZR/BES => BZR/BES
Takes place in: nucleoplasm
Catalyst: PP2A, phosphoprotein phosphatase activity (EC 3.1.3.55)
Where:
  phosphoprylated BZR/BES = any of phospho-SETIT_030508mg (LOC101762644), phospho-SETIT_000892mg (LOC101784740), phospho-SETIT_0067611mg (LOC101756487)
  phospho-SETIT_030508mg (LOC101762644): with O-phospho-L-serine
  phospho-SETIT_000892mg (LOC101784740): with O-phospho-L-serine
  phospho-SETIT_0067611mg (LOC101756487): with O-phospho-L-serine
  BZR/BES = any of LOC101762644, LOC101784740, LOC101756487
  PP2A = any of LOC101780683, LOC101775009, LOC101782451, LOC101762003, LOC101775055, LOC101763779, LOC101762976, LOC101778772, LOC101774981
Leads to: step 5

Step 5: Transcription of LIC
Outputs: LOC101753515
Takes place in: nucleoplasm

Step 6: 14-3-3 retains Phospho BZR/BES in cytosol
Equation: 14-3-3 + phosphoprylated BZR/BES => 14-3-3/Phosphorylated BZR complex
Takes place in: cytosol
Inhibitors (-): 14-3-3/Phospho BKI1 complex
Where:
  14-3-3 = any of LOC101776649, LOC101782762, Homologues of GF14C, LOC101758573, SETIT_026805mg, LOC101779297
  Homologues of GF14C = any of LOC101754220, LOC101760336
  14-3-3/Phosphorylated BZR complex = complex of 14-3-3, phosphoprylated BZR/BES
  14-3-3/Phospho BKI1 complex = complex of 14-3-3, Ghost homologue of Phospho BKI1

Step 7: Transcription of BZR
Outputs: BZR/BES
Takes place in: nucleoplasm

Step 8: BZR/BES is phosphorylated
Equation: BZR/BES => phosphoprylated BZR/BES
Takes place in: nucleoplasm
Catalyst: LOC101756248, protein serine/threonine kinase activity (EC 2.7.11.-)
Activated by: 14-3-3/Phosphorylated BZR complex [cytosol]

Step 9: Phosphorylated BZR/BES transportd to the cytosol
Equation: phosphoprylated BZR/BES [nucleoplasm] => phosphoprylated BZR/BES [cytosol]

Step 10: transcription of ILI1
Outputs: LOC101757779
Takes place in: nucleoplasm
Activated by: BZR/BES
Inhibitors (-): LOC101753515

Step 11: transcription of IBH1
Outputs: LOC101767811
Takes place in: nucleoplasm
Activated by: LOC101753515
Inhibitors (-): BZR/BES | LOC101757779

Step 12: BZR recruits TPR
Equation: BZR/BES + TPL/TPR => BZR/TPR
Takes place in: nucleoplasm
Where:
  TPL/TPR = any of LOC101766246, LOC101785828, LOC101786587
  BZR/TPR = complex of BZR/BES, TPL/TPR

Step 13: BZR interacts with PIF4
Equation: BZR/BES + PIF4 like => BZR/PIF4
Takes place in: nucleoplasm
Where:
  PIF4 like = any of LOC101780784, LOC101784240, LOC101775649
  BZR/PIF4 = complex of BZR/BES, PIF4 like

Step 14: BIM1 like interacts with BZR
Equation: LOC101763863 + BZR/BES => BZR/BIM1
Takes place in: nucleoplasm
Where:
  BZR/BIM1 = complex of LOC101763863, BZR/BES

Step 15: Transcription of DLT
Outputs: LOC101779853
Takes place in: nucleoplasm

Step 16: Transcription of WRKY
Outputs: LOC101756106
Takes place in: nucleoplasm

Genes (37): LOC101752664, LOC101753515, LOC101754220, LOC101756106, LOC101756248, LOC101756487, LOC101757779, LOC101758573, LOC101760336, LOC101762003, LOC101762644, LOC101762976, LOC101763779, LOC101763863, LOC101766246, LOC101767811, LOC101768925, LOC101769861, LOC101773247, LOC101774981, LOC101775009, LOC101775055, LOC101775649, LOC101776649, LOC101778772, LOC101779297, LOC101779853, LOC101780683, LOC101780784, LOC101782451, LOC101782762, LOC101784240, LOC101784740, LOC101785097, LOC101785828, LOC101786587, SETIT_026805mg

These steps make up the pathway: Brassinosteroid signaling
Plant Reactome R-SIT-5632095; GO: brassinosteroid mediated signaling pathway (GO:0009742)

Part of: Hormone signaling, transport, and metabolism; Regulation of seed size